L-tryptophan biosynthesis in Thermofilum adornatum

Class: Amino-acid biosynthesis. Proteins placed by automatic annotation (unreviewed entries).

Sub-pathway: L-tryptophan from chorismate
Step 5 of 5: tryptophan synthase (EC 4.2.1.20). Genes: trpB (N186_05795, S5ZWF4)
  (1S,2R)-1-C-(indol-3-yl)glycerol 3-phosphate + L-serine = D-glyceraldehyde 3-phosphate + L-tryptophan + H2O [RHEA:10532]
